Siroheme biosynthesis in Pyxidicoccus fallax

Class: Porphyrin-containing compound metabolism. Proteins placed by automatic annotation (unreviewed entries).

Sub-pathway: sirohydrochlorin from precorrin-2
Step 1 of 1: precorrin-2 dehydrogenase (EC 1.3.1.76). Genes: HG543_01210 (A0A848L4E7)
  precorrin-2 + NAD(+) = sirohydrochlorin + NADH + 2 H(+) [RHEA:15613]

Not placed at a step:
Other members. Genes: cobA (HG543_01205, A0A848L9F6), cobA (HG543_16545, A0A848LGB5)
